A KEGG organism pathway
Organism: Methanocaldococcus vulcanius (Prokaryotes > Archaea > Methanobacteriota > Methanocaldococcus)
Genes are placed on KEGG's reference pathway by orthology. The organism may not use every step.

Genes
  Metvu_1608: ATP synthase, A subunit [K02117; EC 7.1.2.2, 7.2.2.1]
  Metvu_1607: ATP synthase, B subunit [K02118]
  Metvu_1610: ATP synthase A1, C subunit [K02119]
  Metvu_1329: V-type ATPase, D subunit [K02120]
  Metvu_1611: H+transporting two-sector ATPase E subunit [K02121]
  Metvu_1609: Vacuolar H+transporting two-sector ATPase F subunit [K02122]
  Metvu_1614: ATP synthase H subunit [K02107]
  Metvu_1613: V-type ATPase 116 kDa subunit [K02123]
  Metvu_1612: H(+)-transporting two-sector ATPase [K02124]
  Metvu_0873: plasma-membrane proton-efflux P-type ATPase [K01535; EC 7.1.2.1]
  Metvu_1113: Inorganic diphosphatase [K15986; EC 3.6.1.1]

Name of this pathway: Oxidative phosphorylation - Methanocaldococcus vulcanius
KEGG pathway mvu00190
Class: Metabolism > Energy metabolism

Modules complete in this genome
  V/A-type ATPase, prokaryotes (M00159)
